One subsystem of AGORA2 Staphylococcus simulans ACS 120 V Sch1, a genome-scale metabolic model of Staphylococcus simulans ACS 120 V Sch1, version 2.01: 11 reactions and 12 genes.

1. L-arabinitol:NADP oxidoreductase, EC 1.1.1.21
   L-arabinitol + NADP+ <=> L-arabinose + H+ + NADPH  (cytosol)
   Genes: g.28050.CDS.1957 or g.28050.CDS.1647

2. L-arabinose isomerase, EC 5.3.1.4
   L-arabinose <=> L-Ribulose  (cytosol)
   Genes: g.28050.CDS.804 or g.28050.CDS.631

3. D ribose aldose ketose isomerase
   D-ribose <=> D-ribulose  (cytosol)
   Genes: g.28050.CDS.1740

4. glucuronate isomerase (D-glucuronate), EC 5.3.1.12
   D-glucuronate <=> D-Fructuronate  (cytosol)
   Genes: g.28050.CDS.379

5. Mannonate oxidoreductase, EC 1.1.1.57
   D-Mannonate + NAD+ <=> D-Fructuronate + H+ + NADH  (cytosol)
   Genes: g.28050.CDS.579

6. glucuronate isomerase (D-galacturonate), EC 5.3.1.12
   D-Galacturonate <=> D-Tagaturonate  (cytosol)
   Genes: g.28050.CDS.379

7. D-mannonate hydrolyase, EC 4.2.1.8
   D-Mannonate => 2-Dehydro-3-deoxy-D-gluconate + H2O  (cytosol)
   Genes: g.28050.CDS.267

8. 2-dehydro-3-deoxygluconokinase, EC 2.7.1.178, 2.7.1.45
   2-Dehydro-3-deoxy-D-gluconate + ATP => 2-Dehydro-3-deoxy-D-gluconate 6-phosphate + ADP + H+  (cytosol)
   Genes: 883166.5.peg.385

9. L-ribulose-5-phosphate 3-epimerase, EC 5.1.3.22, 5.-.-.-
   L-Ribulose 5-phosphate <=> L-Xylulose 5-phosphate  (cytosol)
   Genes: 883166.5.1136_38.peg

10. UDPglucoseNAD+ oxidoreductase, EC 1.1.1.22
   H2O + 2 NAD+ + UDPglucose <=> 3 H+ + 2 NADH + UDP-D-glucuronate  (cytosol)
   Genes: g.28050.CDS.1155

11. xylose isomerase, EC 5.3.1.5
   aldehydo-D-xylose <=> D-xylulose  (cytosol)
   Genes: g.28050.CDS.2409

Subsystem: Pentose and glucuronate interconversions